MapMan bin: Protein homeostasis > ubiquitin-proteasome system > ubiquitin-fold protein conjugation > ubiquitin conjugation (ubiquitylation) > ubiquitin-ligase E3 activities > U-Box E3 ligase activities > group-II ligase
Species: Hordeum vulgare
Database: MapMan bin assignment (PLAZA 5.0)
Identifier: 19.2.2.1.4.2.1
Parent bin: Protein homeostasis > ubiquitin-proteasome system > ubiquitin-fold protein conjugation > ubiquitin conjugation (ubiquitylation) > ubiquitin-ligase E3 activities > U-Box E3 ligase activities

Genes assigned to this bin (25):
- Horvu_MOREX_1H01G447800
- Horvu_MOREX_2H01G403900
- Horvu_MOREX_2H01G511100
- Horvu_MOREX_2H01G662800
- Horvu_MOREX_3H01G497000
- Horvu_MOREX_3H01G497900
- Horvu_MOREX_3H01G552200
- Horvu_MOREX_3H01G648900
- Horvu_MOREX_3H01G699400
- Horvu_MOREX_4H01G327300
- Horvu_MOREX_5H01G133600
- Horvu_MOREX_5H01G180800
- Horvu_MOREX_5H01G337600
- Horvu_MOREX_5H01G342000
- Horvu_MOREX_6H01G267700
- Horvu_MOREX_6H01G274800
- Horvu_MOREX_6H01G417800
- Horvu_MOREX_6H01G445000
- Horvu_MOREX_6H01G452700
- Horvu_MOREX_6H01G611700
- Horvu_MOREX_7H01G001200
- Horvu_MOREX_7H01G225300
- Horvu_MOREX_7H01G253000
- Horvu_MOREX_7H01G279300
- Horvu_MOREX_7H01G285200
